L-tyrosine biosynthesis in Candida viswanathii

Class: Amino-acid biosynthesis. Proteins placed by automatic annotation (unreviewed entries).

Sub-pathway: (4-hydroxyphenyl)pyruvate from prephenate (NADP(+) route)
Step 1 of 1: prephenate dehydrogenase (NADP(+)) (EC 1.3.1.13). Genes: TYR1 (Cantr_07263, A0A367Y090)
  prephenate + NADP(+) = 3-(4-hydroxyphenyl)pyruvate + CO2 + NADPH [RHEA:21640]
